MapMan bin: Phytohormone action > signalling peptides > NCRP (non-cysteine-rich-peptide) category > phytosulfokine activity > pythosulfokine peptide receptor (PSKR)
Species: Allium sativum
Database: MapMan bin assignment (PLAZA 5.0)
Identifier: 11.10.1.2.2
Parent bin: Phytohormone action > signalling peptides > NCRP (non-cysteine-rich-peptide) category > phytosulfokine activity

Genes assigned to this bin (3):
- Asa4G01580
- Asa4G03097
- Asa5G00272
